# Nucleotide metabolism > deoxynucleotides > biosynthesis > thymidylate synthase

Organism: Glycine max
Source: MapMan bin assignment (MapMan store resource 533)

Genes assigned to this bin (4):
LOC100786329, DHFR-TS, LOC100786311, LOC100788658

Identifier: 6.3.1.2
Parent bin: Nucleotide metabolism > deoxynucleotides > biosynthesis
